DTTP biosynthesis in Marinobacter manganoxydans MnI7-9

Class: Pyrimidine metabolism. Proteins placed by automatic annotation (unreviewed entries).

Member: thymidylate synthase (EC 2.1.1.45). Genes: thyA (KYE_18913, G6YXW2)
  dUMP + (6R)-5,10-methylene-5,6,7,8-tetrahydrofolate = 7,8-dihydrofolate + dTMP [RHEA:12104]
